Organism: Pseudomonas wadenswilerensis. Proteins placed by automatic annotation (unreviewed entries).

Sub-pathway: L-homocysteine from S-adenosyl-L-homocysteine
Step 1 of 1: adenosylhomocysteinase (EC 3.13.2.1). Genes: ahcY (CCOS864_05114, A0A380T5V5)
  S-adenosyl-L-homocysteine + H2O = L-homocysteine + adenosine [RHEA:21708]

Pathway: L-homocysteine biosynthesis (amino-acid biosynthesis) in Pseudomonas wadenswilerensis.
